Organism: Carica papaya
Source: MapMan bin assignment (PLAZA 5.0)

Genes assigned to this bin (1):
- Cpa.g.sc198.42

MapMan bin: RNA biosynthesis > RNA polymerase II-dependent transcription > transcription co-activation > MEDIATOR complex > middle module > component MED21
Identifier: 15.3.4.4.2.5
Parent bin: RNA biosynthesis > RNA polymerase II-dependent transcription > transcription co-activation > MEDIATOR complex > middle module
